Organism: Caballeronia catudaia. Proteins placed by automatic annotation (unreviewed entries).

Sub-pathway: sulfite from sulfate
Step 2 of 3: adenylyl-sulfate kinase (EC 2.7.1.25). Genes: cysC (AWB75_00653, A0A157ZF44)
  adenosine 5'-phosphosulfate + ATP = 3'-phosphoadenylyl sulfate + ADP + H(+) [RHEA:24152]

Pathway: hydrogen sulfide biosynthesis (sulfur metabolism) in Caballeronia catudaia.
